One subsystem of AGORA2 Tetragenococcus koreensis KCTC 3924, a genome-scale metabolic model of Tetragenococcus koreensis KCTC 3924, version 2.01: 10 reactions and 6 genes.

- H+ + Pyruvate + Thiamine diphosphate → CO2 + Hydroxy ethyl Thiamin diphosphate in the cytosol. pyruvatethiamin diphosphate acetaldehydetransferase (EC 2.2.1.6), encoded by Tetragenococcus_koreensis_KCTC_3924__.RAST.CDS.778 and Tetragenococcus_koreensis_KCTC_3924__.RAST.CDS.777.
- 3-hydroxy-2-methylpropanoate + NAD+ → 2-methyl-3-oxopropanoate + H+ + NADH in the cytosol. 3 hydroxyisobutyrate dehydrogenase (EC 1.1.1.31), encoded by Tetragenococcus_koreensis_KCTC_3924__.RAST.CDS.2568 or Tetragenococcus_koreensis_KCTC_3924__.RAST.CDS.2567.
- 2-Oxoglutarate + L-isoleucine ⇌ 3-methyl-2-oxopentanoate + L-glutamate in the cytosol. Isoleucine Transaminase (EC 2.6.1.42), encoded by Tetragenococcus_koreensis_KCTC_3924__.RAST.CDS.1402.
- 3-methyl-2-oxopentanoate + CoA + NAD+ → 2-methylbutanoyl-CoA(4-) + CO2 + NADH in the cytosol. 2-oxoisovalerate dehydrogenase (acylating; 3-methyl-2-oxopentanoate) (EC 1.2.1.25), no gene assigned.
- 2-Oxoglutarate + L-leucine ⇌ 4-methyl-2-oxopentanoate + L-glutamate in the cytosol. Leucine Transaminase (EC 2.6.1.42, 2.6.1.6, 2.6.1.67), encoded by Tetragenococcus_koreensis_KCTC_3924__.RAST.CDS.1402.
- 4-methyl-2-oxopentanoate + CoA + NAD+ ⇌ CO2 + Isovaleryl-CoA + NADH in the cytosol. 2-oxoisovalerate dehydrogenase (acylating; 4-methyl-2-oxopentaoate) (EC 1.2.1.25), no gene assigned.
- 2-Oxoglutarate + L-valine ⇌ 3-methyl-2-oxobutanoate + L-glutamate in the cytosol. Valine Transaminase (EC 2.6.1.42, 2.6.1.6), encoded by Tetragenococcus_koreensis_KCTC_3924__.RAST.CDS.1402.
- 3-Carboxy-2-hydroxy-4-methylpentanoate ⇌ 2-Isopropylmaleate + H2O in the cytosol. 3-isopropylmalate dehydratase (EC 4.2.1.33), encoded by Tetragenococcus_koreensis_KCTC_3924__.RAST.CDS.6 or (Tetragenococcus_koreensis_KCTC_3924__.RAST.CDS.6 and unknown gene).
- 2-Isopropylmaleate + H2O ⇌ 3-Carboxy-3-hydroxy-4-methylpentanoate in the cytosol. 2-isopropylmalate hydratase (EC 4.2.1.33), encoded by Tetragenococcus_koreensis_KCTC_3924__.RAST.CDS.6 or (unknown gene and Tetragenococcus_koreensis_KCTC_3924__.RAST.CDS.6).
- S-Acetyldihydrolipoamide + Thiamine diphosphate → Hydroxy ethyl Thiamin diphosphate + lipoamide in the cytosol. Lipoamide synthase (EC 1.2.4.1), encoded by Tetragenococcus_koreensis_KCTC_3924__.RAST.CDS.778 and Tetragenococcus_koreensis_KCTC_3924__.RAST.CDS.777.

Subsystem: Valine, leucine, and isoleucine metabolism